Regulon: PSME_00053347 targets
Species: Pseudotsuga menziesii
Database: PlantRegMap
Method: promoter scan with the factor's binding motif, no further support

Genes with the motif in their promoter (227):
PSME_00041439, PSME_00004466, PSME_00016462, PSME_00009565, PSME_00012948, PSME_00055485, PSME_00055282, PSME_00033360, PSME_00021421, PSME_00008179, PSME_00027445, PSME_00056975, PSME_00011795, PSME_00057141, PSME_00024013, PSME_00011331, PSME_00029781, PSME_00008816, PSME_00021109, PSME_00039645, PSME_00008820, PSME_00049331, PSME_00041263, PSME_00017610, PSME_00028844,
PSME_00045977, PSME_00054480, PSME_00008891, PSME_00040521, PSME_00017928, PSME_00037540, PSME_00002434, PSME_00005209, PSME_00024450, PSME_00022198, PSME_00008709, PSME_00029369, PSME_00034269, PSME_00024647, PSME_00053913, PSME_00019606, PSME_00023696, PSME_00053596, PSME_00040052, PSME_00007539, PSME_00020609, PSME_00031675, PSME_00014678, PSME_00043729, PSME_00029804,
PSME_00050489, PSME_00052663, PSME_00005822, PSME_00049803, PSME_00052255, PSME_00045179, PSME_00016954, PSME_00035029, PSME_00037887, PSME_00023214, PSME_00049904, PSME_00050853, PSME_00041663, PSME_00001978, PSME_00012468, PSME_00007081, PSME_00010072, PSME_00032071, PSME_00036967, PSME_00009245, PSME_00037225, PSME_00016094, PSME_00044932, PSME_00026027, PSME_00006225,
PSME_00021241, PSME_00050967, PSME_00050012, PSME_00036396, PSME_00015533, PSME_00031572, PSME_00029850, PSME_00021312, PSME_00020780, PSME_00048803, PSME_00043534, PSME_00049315, PSME_00014782, PSME_00054208, PSME_00022008, PSME_00049750, PSME_00019473, PSME_00047063, PSME_00012959, PSME_00009289, PSME_00043131, PSME_00056605, PSME_00021154, PSME_00010516, PSME_00042437,
PSME_00006841, PSME_00001292, PSME_00026162, PSME_00013974, PSME_00034004, PSME_00007677, PSME_00014491, PSME_00056401, PSME_00049167, PSME_00040483, PSME_00017408, PSME_00024383, PSME_00021850, PSME_00004370, PSME_00046906, PSME_00055317, PSME_00040648, PSME_00027112, PSME_00046329, PSME_00037704, PSME_00019854, PSME_00053363, PSME_00023475, PSME_00038960, PSME_00003025,
PSME_00056048, PSME_00027177, PSME_00043846, PSME_00012421, PSME_00036387, PSME_00017261, PSME_00011794, PSME_00014882, PSME_00021987, PSME_00009356, PSME_00015057, PSME_00000744, PSME_00052553, PSME_00018424, PSME_00015277, PSME_00007820, PSME_00033072, PSME_00005948, PSME_00015842, PSME_00001808, PSME_00041606, PSME_00054461, PSME_00027848, PSME_00015448, PSME_00015447,
PSME_00032069, PSME_00033102, PSME_00053162, PSME_00043799, PSME_00049927, PSME_00006037, PSME_00003938, PSME_00043179, PSME_00051997, PSME_00031725, PSME_00049304, PSME_00012283, PSME_00052105, PSME_00026304, PSME_00054186, PSME_00028959, PSME_00043675, PSME_00023682, PSME_00040141, PSME_00010514, PSME_00015304, PSME_00026224, PSME_00029983, PSME_00053177, PSME_00053470,
PSME_00012091, PSME_00010044, PSME_00049802, PSME_00037870, PSME_00037034, PSME_00009648, PSME_00054664, PSME_00037267, PSME_00048742, PSME_00036595, PSME_00022521, PSME_00045110, PSME_00055865, PSME_00057262, PSME_00000036, PSME_00003133, PSME_00018973, PSME_00010366, PSME_00000831, PSME_00032589, PSME_00000401, PSME_00013945, PSME_00011645, PSME_00050564, PSME_00019044,
PSME_00050513, PSME_00032631, PSME_00020806, PSME_00039811, PSME_00004157, PSME_00050419, PSME_00039578, PSME_00020875, PSME_00036013, PSME_00014756, PSME_00054257, PSME_00023297, PSME_00002033, PSME_00008757, PSME_00023994, PSME_00011100, PSME_00040189, PSME_00005969, PSME_00041970, PSME_00025005, PSME_00048570, PSME_00037413, PSME_00017733, PSME_00006277, PSME_00014611,
PSME_00043917, PSME_00019186
